A KEGG organism pathway
Organism: Lentibacter algarum (Prokaryotes > Bacteria > Alphaproteobacteria > Lentibacter)
The steps and any description are KEGG's general ones. This genome's genes are matched to them by orthology.

## Reaction sequence 1 (genes listed for only part of it)
1) Acetyl-CoA <=> Acetoacetyl-CoA. 2 Acetyl-CoA <=> CoA + Acetoacetyl-CoA (R00238, EC 2.3.1.16, 2.3.1.9). Catalysed by acetyl-CoA C-acetyltransferase: phaA (LentiSH36_01914), fadA1 (LentiSH36_02056), LentiSH36_02929, LentiSH36_00091, fadA2 (LentiSH36_00206).
2) Acetoacetyl-CoA + Acetyl-CoA => (S)-3-Hydroxy-3-methylglutaryl-CoA. Reaction R01978. No gene is listed for this step.
3) (S)-3-Hydroxy-3-methylglutaryl-CoA => Acetoacetate + Acetyl-CoA. (S)-3-Hydroxy-3-methylglutaryl-CoA <=> Acetyl-CoA + Acetoacetate (R01360, EC 4.1.3.4). Catalysed by hydroxymethylglutaryl-CoA lyase: LentiSH36_00971.
4) Acetoacetate <=> (R)-3-Hydroxybutanoate. (R)-3-Hydroxybutanoate + NAD+ <=> Acetoacetate + NADH + H+ (R01361, EC 1.1.1.30). Catalysed by 3-hydroxybutyrate dehydrogenase: bdhA_1 (LentiSH36_01025), bdhA_2 (LentiSH36_01224).
5) From the product of step 3: Acetoacetate => Acetone. Reaction R01366. No gene is listed for this step.

## Further reactions
  Succinate semialdehyde => Succinate. Succinate semialdehyde + NAD+ + H2O <=> Succinate + NADH + H+ (R00713, EC 1.2.1.16). Catalysed by succinate-semialdehyde dehydrogenase / glutarate-semialdehyde dehydrogenase: gabD4_2 (LentiSH36_02478).
  Succinate semialdehyde => Succinate. Succinate semialdehyde + NADP+ + H2O <=> Succinate + NADPH + H+ (R00714, EC 1.2.1.16, 1.2.1.79). Catalysed by succinate-semialdehyde dehydrogenase / glutarate-semialdehyde dehydrogenase: gabD4_2.
  Acetoacetate <=> Acetoacetyl-CoA. Succinyl-CoA + Acetoacetate <=> Succinate + Acetoacetyl-CoA (R00410, EC 2.8.3.5). Catalysed by 3-oxoacid CoA-transferase subunit A: scoA (LentiSH36_00290); 3-oxoacid CoA-transferase subunit B: scoB (LentiSH36_00289).
  Succinate <=> Fumarate. Quinone + Succinate <=> Hydroquinone + Fumarate (R02164, EC 1.3.5.1). Catalysed by succinate dehydrogenase flavoprotein subunit: sdhA (LentiSH36_00615); succinate dehydrogenase iron-sulfur subunit: sdhB (LentiSH36_00617); succinate dehydrogenase cytochrome b subunit: sdhC (LentiSH36_00613); succinate dehydrogenase membrane anchor subunit: sdhD (LentiSH36_00614).
  Pyruvate => (S)-2-Acetolactate. (S)-2-Acetolactate + CO2 <=> 2 Pyruvate (R00226, EC 2.2.1.6). Catalysed by acetolactate synthase I/II/III large subunit: ilvI2 (LentiSH36_01557), LentiSH36_02670; acetolactate synthase I/III small subunit: ilvH (LentiSH36_01558).
  Crotonoyl-CoA <=> (S)-3-Hydroxybutanoyl-CoA. (S)-3-Hydroxybutanoyl-CoA <=> Crotonoyl-CoA + H2O (R03026, EC 4.2.1.150, 4.2.1.17). Catalysed by short-chain-enoyl-CoA hydratase: LentiSH36_03006; 3-hydroxyacyl-CoA dehydrogenase / enoyl-CoA hydratase / 3-hydroxybutyryl-CoA epimerase: fadJ (LentiSH36_00204).
  (S)-3-Hydroxybutanoyl-CoA <=> Acetoacetyl-CoA. (S)-3-Hydroxybutanoyl-CoA + NAD+ <=> Acetoacetyl-CoA + NADH + H+ (R01975, EC 1.1.1.35). Catalysed by 3-hydroxyacyl-CoA dehydrogenase / enoyl-CoA hydratase / 3-hydroxybutyryl-CoA epimerase: fadJ; 3-hydroxyacyl-CoA dehydrogenase: LentiSH36_00782, LentiSH36_01038, LentiSH36_02057.
  (S)-3-Hydroxybutanoyl-CoA <=> Acetoacetyl-CoA. (S)-3-Hydroxybutanoyl-CoA + NADP+ <=> Acetoacetyl-CoA + NADPH + H+ (R01976, EC 1.1.1.157). Catalysed by 3-hydroxybutyryl-CoA dehydrogenase: LentiSH36_02224.
  (S)-3-Hydroxybutanoyl-CoA <=> (R)-3-Hydroxybutanoyl-CoA (R03276, EC 5.1.2.3). Catalysed by 3-hydroxyacyl-CoA dehydrogenase / enoyl-CoA hydratase / 3-hydroxybutyryl-CoA epimerase: fadJ.
  (R)-3-Hydroxybutanoyl-CoA <=> Acetoacetyl-CoA. (R)-3-Hydroxybutanoyl-CoA + NADP+ <=> Acetoacetyl-CoA + NADPH + H+ (R01977, EC 1.1.1.36). Catalysed by acetoacetyl-CoA reductase: phaB (LentiSH36_01915).
  (R)-3-Hydroxybutanoyl-CoA <=> Crotonoyl-CoA. (R)-3-Hydroxybutanoyl-CoA <=> Crotonoyl-CoA + H2O (R03027, EC 4.2.1.55). Catalysed by 3-hydroxybutyryl-CoA dehydratase: LentiSH36_01908.
  (R)-3-Hydroxybutanoyl-CoA <=> Poly-beta-hydroxybutyrate. n (R)-3-Hydroxybutanoyl-CoA <=> Poly-beta-hydroxybutyrate + n CoA (R04254, EC 2.3.1.304). Catalysed by poly[(R)-3-hydroxyalkanoate] polymerase subunit PhaC: phaC (LentiSH36_00892).
  Poly-beta-hydroxybutyrate <=> (R)-3-((R)-3-Hydroxybutanoyloxy)butanoate. Poly-beta-hydroxybutyrate + H2O <=> Poly[(R)-3-hydroxybutanoate]x + (R)-3-((R)-3-Hydroxybutanoyloxy)butanoate (R05118, EC 3.1.1.75). Catalysed by poly(3-hydroxybutyrate) depolymerase: phaZ (LentiSH36_00891).
  Maleic acid <=> Fumarate (R01087, EC 5.2.1.1). Catalysed by maleate isomerase: LentiSH36_01799.

This pathway is Butanoate metabolism - Lentibacter algarum.
KEGG pathway lalg00650
Class: Metabolism > Carbohydrate metabolism
